A KEGG organism pathway
Organism: Nitrosococcus wardiae (Prokaryotes > Bacteria > other Gammaproteobacteria > Nitrosococcus)
The steps and any description are KEGG's general ones. This genome's genes are matched to them by orthology.

[Reaction sequence 1]
1) L-Aspartate => Iminoaspartate. L-Aspartate + Oxygen <=> Iminoaspartate + Hydrogen peroxide (R00481, EC 1.4.3.16). Catalysed by L-aspartate oxidase: nadB (E3U44_00735).
2) Iminoaspartate => Quinolinate. Quinolinate + 2 H2O + Orthophosphate <=> Iminoaspartate + Glycerone phosphate (R04292, EC 2.5.1.72). Catalysed by quinolinate synthase: nadA (E3U44_04775).
3) Quinolinate => Nicotinate D-ribonucleotide. Nicotinate D-ribonucleotide + Diphosphate + CO2 <=> Quinolinate + 5-Phospho-alpha-D-ribose 1-diphosphate (R03348, EC 2.4.2.19). Catalysed by nicotinate-nucleotide pyrophosphorylase (carboxylating): E3U44_10550.
4) Nicotinate D-ribonucleotide <=> Deamino-NAD+. ATP + Nicotinate D-ribonucleotide <=> Diphosphate + Deamino-NAD+ (R03005, EC 2.7.7.18). Catalysed by nicotinate-nucleotide adenylyltransferase: nadD (E3U44_01500).
5) Deamino-NAD+ => NAD+. ATP + Deamino-NAD+ + L-Glutamine + H2O <=> AMP + Diphosphate + NAD+ + L-Glutamate (R00257, EC 6.3.5.1). Catalysed by NAD+ synthase (glutamine-hydrolysing): E3U44_00460.

[Further reactions]
* Succinate semialdehyde => Succinate. Succinate semialdehyde + NAD+ + H2O <=> Succinate + NADH + H+ (R00713, EC 1.2.1.16). Catalysed by succinate-semialdehyde dehydrogenase / glutarate-semialdehyde dehydrogenase: E3U44_05645.
* Succinate semialdehyde => Succinate. Succinate semialdehyde + NADP+ + H2O <=> Succinate + NADPH + H+ (R00714, EC 1.2.1.16, 1.2.1.79). Catalysed by succinate-semialdehyde dehydrogenase / glutarate-semialdehyde dehydrogenase: E3U44_05645.
* Nicotinate D-ribonucleotide <=> Nicotinate. Nicotinate D-ribonucleotide + Diphosphate + ADP + Orthophosphate <=> Nicotinate + 5-Phospho-alpha-D-ribose 1-diphosphate + ATP + H2O + H+ (R01724, EC 6.3.4.21). Catalysed by nicotinate phosphoribosyltransferase: E3U44_12940.
* Nicotinate D-ribonucleotide => Nicotinate D-ribonucleoside. Nicotinate D-ribonucleotide + H2O <=> Nicotinate D-ribonucleoside + Orthophosphate (R03346, EC 3.1.3.5). Catalysed by 5'-nucleotidase: E3U44_11115; 5'/3'-nucleotidase: surE (E3U44_09405); 5'-nucleotidase / UDP-sugar diphosphatase: E3U44_14140.
* Nicotinamide => Nicotinate. Nicotinamide + H2O <=> Nicotinate + Ammonia (R01268, EC 3.5.1.19). Catalysed by nicotinamidase/pyrazinamidase: E3U44_15130.
* Nicotinamide D-ribonucleotide <=> NAD+. ATP + Nicotinamide D-ribonucleotide <=> Diphosphate + NAD+ (R00137, EC 2.7.7.18). Catalysed by nicotinate-nucleotide adenylyltransferase: nadD.
* NAD+ => NADP+. ATP + NAD+ <=> ADP + NADP+ (R00104, EC 2.7.1.23). Catalysed by NAD+ kinase: E3U44_18800.
* NAD+ <=> NADP+. NADPH + NAD+ + H+ <=> NADP+ + NADH + H+ (R13176, EC 7.1.1.1). Catalysed by proton-translocating NAD(P)+ transhydrogenase subunit alpha: E3U44_04705; proton-translocating NAD(P)+ transhydrogenase subunit beta: pntB (E3U44_04700).
* Nicotinamide D-ribonucleotide => Nicotinate D-ribonucleotide. Nicotinamide D-ribonucleotide + H2O <=> Nicotinate D-ribonucleotide + Ammonia (R02322, EC 3.5.1.42). Catalysed by nicotinamide-nucleotide amidase: pncC (E3U44_17605).
* Nicotinamide D-ribonucleotide => Nicotinamide-beta-riboside. Nicotinamide D-ribonucleotide + H2O <=> Nicotinamide-beta-riboside + Orthophosphate (R02323, EC 3.1.3.5). Catalysed by 5'-nucleotidase: E3U44_11115; 5'/3'-nucleotidase: surE; 5'-nucleotidase / UDP-sugar diphosphatase: E3U44_14140.

The pathway described above: Nicotinate and nicotinamide metabolism - Nitrosococcus wardiae
KEGG pathway nwr00760
Class: Metabolism > Metabolism of cofactors and vitamins

[Modules complete in this genome]
* NAD biosynthesis, aspartate => quinolinate => NAD (M00115)
